L-tryptophan biosynthesis in Planomicrobium soli

Class: Amino-acid biosynthesis. Proteins placed by automatic annotation (unreviewed entries).

Sub-pathway: L-tryptophan from chorismate
Step 1 of 5: anthranilate synthase (EC 4.1.3.27). Genes: trpE (B0H99_10579, A0A2P8H258)
  chorismate + L-glutamine = anthranilate + pyruvate + L-glutamate + H(+) [RHEA:21732]
Step 2 of 5: anthranilate phosphoribosyltransferase (EC 2.4.2.18). Genes: trpD (B0H99_105302, A0A2P8H2T2)
  N-(5-phospho-beta-D-ribosyl)anthranilate + diphosphate = 5-phospho-alpha-D-ribose 1-diphosphate + anthranilate [RHEA:11768]
Step 4 of 5: indole-3-glycerol-phosphate synthase (EC 4.1.1.48). Genes: trpC (B0H99_105303, A0A2P8H2T3)
  1-(2-carboxyphenylamino)-1-deoxy-D-ribulose 5-phosphate + H(+) = (1S,2R)-1-C-(indol-3-yl)glycerol 3-phosphate + CO2 + H2O [RHEA:23476]
Step 5 of 5: tryptophan synthase (EC 4.2.1.20). Genes: trpA (B0H99_105305, A0A2P8H2T8)
  (1S,2R)-1-C-(indol-3-yl)glycerol 3-phosphate + L-serine = D-glyceraldehyde 3-phosphate + L-tryptophan + H2O [RHEA:10532]
Step 5 of 5: tryptophan synthase (EC 4.2.1.20); phosphoribosylanthranilate isomerase (EC 5.3.1.24). Genes: trpF (B0H99_105304, A0A2P8H2T1)
  (1S,2R)-1-C-(indol-3-yl)glycerol 3-phosphate + L-serine = D-glyceraldehyde 3-phosphate + L-tryptophan + H2O [RHEA:10532]
  N-(5-phospho-beta-D-ribosyl)anthranilate = 1-(2-carboxyphenylamino)-1-deoxy-D-ribulose 5-phosphate [RHEA:21540]
